Organism: Candidatus Finniella inopinata. Proteins placed by automatic annotation (unreviewed entries).

Member: thymidylate synthase (FAD) (EC 2.1.1.148). Genes: thyX (EQU50_07260, A0A4Q7DFD5)
  dUMP + (6R)-5,10-methylene-5,6,7,8-tetrahydrofolate + NADPH + H(+) = dTMP + (6S)-5,6,7,8-tetrahydrofolate + NADP(+) [RHEA:29043]

Pathway: dTTP biosynthesis (pyrimidine metabolism) in Candidatus Finniella inopinata.
